phaeogem Chordaria linearis: ascorbate recycling (cytosolic)
Organism: Chordaria linearis
4 reactions and 8 genes.

- 2 monodehydroascorbate radical + NADH => H+ + 2 L-ascorbate + NAD+ in the cytosol. NADH:monodehydroascorbate oxidoreductase, encoded by (C_linearis_contig32_8583_1) or (C_linearis_contig10_522_1) or (C_linearis_contig10_522_1 and C_linearis_contig32_8583_1).
- an oxidized electron carrier + 2 L-ascorbate + 2 H+ => a reduced two electron carrier + 2 monodehydroascorbate radical in the cytosol. ascorbate oxidase, no gene assigned.
- 2 monodehydroascorbate radical => L-ascorbate + dehydroascorbate + 2 H+ in the cytosol. rxn02280, no gene assigned.
- dehydroascorbate + 2 glutathione => L-ascorbate + glutathione disulfide in the cytosol. Glutathione:dehydroascorbate oxidoreductase, encoded by (C_linearis_contig29_7270_1) or (C_linearis_contig52_12139_1 and C_linearis_contig52_12138_1) or (C_linearis_contig108_1062_1) or (C_linearis_contig27_6913_1) or (C_linearis_contig35_8913_1) or (C_linearis_contig52_12139_1).